Phosphatidylcholine biosynthesis in Coccidioides immitis RS

Class: Phospholipid metabolism. Proteins placed by automatic annotation (unreviewed entries).

Member: phosphatidylethanolamine N-methyltransferase (EC 2.1.1.17). Genes: CIMG_00316 (A0A0E1S4D2)
  a 1,2-diacyl-sn-glycero-3-phosphoethanolamine + S-adenosyl-L-methionine = a 1,2-diacyl-sn-glycero-3-phospho-N-methylethanolamine + S-adenosyl-L-homocysteine + H(+) [RHEA:11164]
Member: phosphatidyl-N-methylethanolamine N-methyltransferase (EC 2.1.1.71). Genes: CIMG_07168 (J3K9R7)
  a 1,2-diacyl-sn-glycero-3-phospho-N,N-dimethylethanolamine + S-adenosyl-L-methionine = a 1,2-diacyl-sn-glycero-3-phosphocholine + S-adenosyl-L-homocysteine + H(+) [RHEA:32739]
  a 1,2-diacyl-sn-glycero-3-phospho-N-methylethanolamine + S-adenosyl-L-methionine = a 1,2-diacyl-sn-glycero-3-phospho-N,N-dimethylethanolamine + S-adenosyl-L-homocysteine + H(+) [RHEA:32735]
